# SORL1
Organism: Equus caballus

Ligands in cell-cell communication lists:
APOE: listed by ConnectomeDB2025; inferred from the human pair; PMID 11294867
CLCF1: listed by ConnectomeDB2025; inferred from the human pair; PMID 26858303